MapMan bin: Phytohormone action > auxin > biosynthesis > indole-3-pyruvic acid (IPyA) pathway > flavin-dependent monooxygenase (YUCCA)
Species: Glycine max
Database: MapMan bin assignment (MapMan store resource 533)
Identifier: 11.2.1.1.2
Parent bin: Phytohormone action > auxin > biosynthesis > indole-3-pyruvic acid (IPyA) pathway

Genes assigned to this bin (24):
LOC100799546 LOC100777958 LOC100805817 LOC100804746 LOC100796169 LOC100819987 LOC100807325 LOC100798190 LOC100808651 LOC100801203 LOC100818396 LOC100813983 LOC100783701 LOC100780917 LOC102668138 YUC2A LOC100798781 LOC100778306 LOC100791507 LOC100789347 LOC100818345 LOC100793803 LOC100818280 LOC100776106
